A KEGG organism pathway
Organism: Corynebacterium dentalis WGS1543
Derived from the reference map by orthology, which does not show that the pathway is active here.
Only part of this genome's gene assignments is listed here.

## Reactions
- D-Ribose 5-phosphate + D-Glyceraldehyde 3-phosphate + L-Glutamine => Pyridoxal phosphate. D-Ribose 5-phosphate + D-Glyceraldehyde 3-phosphate + L-Glutamine <=> Pyridoxal phosphate + L-Glutamate + 3 H2O + Orthophosphate (R10089, EC 4.3.3.6). Catalysed by pyridoxal 5'-phosphate synthase pdxS subunit: pdxS (ACF3NM_03175).

This pathway is Vitamin B6 metabolism - Corynebacterium dentalis WGS1543.
KEGG pathway cden00750
Class: Metabolism > Metabolism of cofactors and vitamins
